Roseitalea-porphyridii (paromita98/RECONSTRUCTION-OF-GENOME-SCALE-METABOLIC-MODEL): (5Z)-dodecenoate biosynthesis II
Organism: Roseitalea porphyridii
62 reactions and 12 genes.

1. Dodecanoyl-[acyl-carrier protein]:malonyl-CoA C-acyltransferase(decarboxylating, oxoacyl- and enoyl-reducing) (rxn05324_c0), EC 1.3.1.9
   H+ + NADH + (2E)-Dodecenoyl-[acp] => NAD + Dodecanoyl-ACP  (cytosol)
   Genes: NZ_CP036532_1_441983_443503 or NZ_CP036532_1_682438_681659 or NZ_CP036532_1_918124_916592 or NZ_CP036532_1_989057_988296
   KEGG R04724; MetaNetX MNXR109080

2. dodecanoyl-[acyl-carrier-protein]:malonyl-[acyl-carrier-protein] C-acyltransferase (decarboxylating) (rxn05345_c0), EC 2.3.1.179, 2.3.1.41
   H+ + Dodecanoyl-ACP + Malonyl-acyl-carrierprotein- => CO2 + 3-oxotetradecanoyl-acp + ACP  (cytosol)
   Genes: NZ_CP036532_1_1339208_1340461 or NZ_CP036532_1_139637_140842 or NZ_CP036532_1_1434014_1434982 or NZ_CP036532_1_2526525_2527781 or NZ_CP036532_1_441983_443503 or NZ_CP036532_1_683691_682477 or NZ_CP036532_1_918124_916592
   KEGG R04726; MetaNetX MNXR109082

3. (3R)-3-Hydroxytetradecanoyl-[acyl-carrier-protein]:NADP+ oxidoreductase (rxn05342_c0), EC 1.1.1.100
   NADP + HMA <=> H+ + NADPH + 3-oxotetradecanoyl-acp  (cytosol)
   Genes: NZ_CP036532_1_1338063_1338797 or NZ_CP036532_1_441983_443503 or NZ_CP036532_1_918124_916592
   KEGG R04566; MetaNetX MNXR94944

4. (3R)-3-Hydroxybutanoyl-[acyl-carrier-protein] hydro-lyase (rxn05329_c0), EC 4.2.1.59, 4.2.1.58, 4.2.1.60, 4.2.1.61
   (R)-3-Hydroxybutanoyl-[acyl-carrier protein] => H2O + But-2-enoyl-[acyl-carrier protein]  (cytosol)
   Genes: NZ_CP036532_1_684224_683724
   KEGG R04428; MetaNetX MNXR94886

5. Butyryl-[acyl-carrier protein]:malonyl-CoA C-acyltransferase(decarboxylating, oxoacyl- and enoyl-reducing) (rxn05322_c0), EC 1.3.1.9
   H+ + NADH + But-2-enoyl-[acyl-carrier protein] => NAD + Butyryl-ACP  (cytosol)
   Genes: NZ_CP036532_1_441983_443503 or NZ_CP036532_1_682438_681659 or NZ_CP036532_1_918124_916592 or NZ_CP036532_1_989057_988296
   KEGG R04429; MetaNetX MNXR108883

6. butyryl-[acyl-carrier protein]:malonyl-[acyl-carrier-protein] C-acyltransferase (decarboxylating) (rxn05346_c0), EC 2.3.1.179, 2.3.1.41
   H+ + Butyryl-ACP + Malonyl-acyl-carrierprotein- => CO2 + 3-Oxohexanoyl-[acp] + ACP  (cytosol)
   Genes: NZ_CP036532_1_1339208_1340461 or NZ_CP036532_1_139637_140842 or NZ_CP036532_1_1434014_1434982 or NZ_CP036532_1_2526525_2527781 or NZ_CP036532_1_441983_443503 or NZ_CP036532_1_683691_682477 or NZ_CP036532_1_918124_916592
   KEGG R04952; MetaNetX MNXR109245

7. (3R)-3-Hydroxyhexanoyl-[acyl-carrier-protein]:NADP+ oxidoreductase (rxn05337_c0), EC 1.1.1.100
   NADP + D-3-Hydroxyhexanoyl-[acp] <=> H+ + NADPH + 3-Oxohexanoyl-[acp]  (cytosol)
   Genes: NZ_CP036532_1_1338063_1338797 or NZ_CP036532_1_441983_443503 or NZ_CP036532_1_918124_916592
   KEGG R04953; MetaNetX MNXR94952

8. 3-hydroxyacyl-[acyl-carrier-protein] dehydratase (n-C4:0) (rxn07981_c0), EC 4.2.1.59, 4.2.1.58, 4.2.1.60, 4.2.1.61
   (R)-3-Hydroxyacyl-[acyl-carrier protein] <=> H2O + But-2-enoyl-[acyl-carrier protein]  (cytosol)
   Genes: NZ_CP036532_1_684224_683724

9. (3R)-3-Hydroxybutanoyl-[acyl-carrier-protein] hydro-lyase (rxn05330_c0), EC 4.2.1.59, 4.2.1.58, 4.2.1.60, 4.2.1.61
   D-3-Hydroxyhexanoyl-[acp] <=> H2O + (2E)-Hexenoyl-[acp]  (cytosol)
   Genes: NZ_CP036532_1_441983_443503 or NZ_CP036532_1_684224_683724 or NZ_CP036532_1_918124_916592
   KEGG R04954; MetaNetX MNXR94887

10. Hexanoyl-[acyl-carrier protein]:malonyl-CoA C-acyltransferase(decarboxylating, oxoacyl- and enoyl-reducing) (rxn05326_c0), EC 1.3.1.9
   H+ + NADH + (2E)-Hexenoyl-[acp] => NAD + Hexanoyl-ACP  (cytosol)
   Genes: NZ_CP036532_1_441983_443503 or NZ_CP036532_1_682438_681659 or NZ_CP036532_1_918124_916592 or NZ_CP036532_1_989057_988296
   KEGG R04955; MetaNetX MNXR109246

11. hexanoyl-[acyl-carrier protein]:malonyl-[acyl-carrier-protein] C-acyltransferase (decarboxylating) (rxn05350_c0), EC 2.3.1.179, 2.3.1.41
   H+ + Hexanoyl-ACP + Malonyl-acyl-carrierprotein- => CO2 + 3-oxooctanoyl-acp + ACP  (cytosol)
   Genes: NZ_CP036532_1_1339208_1340461 or NZ_CP036532_1_139637_140842 or NZ_CP036532_1_1434014_1434982 or NZ_CP036532_1_2526525_2527781 or NZ_CP036532_1_441983_443503 or NZ_CP036532_1_683691_682477 or NZ_CP036532_1_918124_916592
   KEGG R04957; MetaNetX MNXR109248

12. (3R)-3-Hydroxyoctanoyl-[acyl-carrier-protein]:NADP+ oxidoreductase (rxn05341_c0), EC 1.1.1.100
   NADP + (R)-3-Hydroxyoctanoyl-[acyl-carrier protein] <=> H+ + NADPH + 3-oxooctanoyl-acp  (cytosol)
   Genes: NZ_CP036532_1_1338063_1338797 or NZ_CP036532_1_441983_443503 or NZ_CP036532_1_918124_916592
   KEGG R04536; MetaNetX MNXR94953

13. (3R)-3-Hydroxypalmitoyl-[acyl-carrier-protein] hydro-lyase (rxn05332_c0), EC 4.2.1.59, 4.2.1.58, 4.2.1.60, 4.2.1.61
   R-3-hydroxypalmitoyl-acyl-carrierprotein- <=> H2O + (2E)-Hexadecenoyl-[acp]  (cytosol)
   Genes: NZ_CP036532_1_441983_443503 or NZ_CP036532_1_684224_683724 or NZ_CP036532_1_918124_916592
   KEGG R04544; MetaNetX MNXR94881

14. Hexadecanoyl-[acyl-carrier protein]:malonyl-CoA C-acyltransferase(decarboxylating, oxoacyl- and enoyl-reducing) (rxn05328_c0), EC 1.3.1.9
   H+ + NADH + (2E)-Hexadecenoyl-[acp] => NAD + hexadecanoyl-acp  (cytosol)
   Genes: NZ_CP036532_1_441983_443503 or NZ_CP036532_1_682438_681659 or NZ_CP036532_1_918124_916592 or NZ_CP036532_1_989057_988296
   KEGG R04969; MetaNetX MNXR109258

15. trans hexadecenoyl-[acp] reductase (rxn08392_c0), EC 1.3.1.9
   H+ + NADH + (2E)-Hexadecenoyl-[acp] => NAD + Palmitoyl-ACP  (cytosol)
   Genes: NZ_CP036532_1_682438_681659 or NZ_CP036532_1_989057_988296

16. 3-oxoacyl-[acyl-carrier-protein] synthase (n-C18:0) (rxn08001_c0), EC 2.3.1.179, 2.3.1.41
   H+ + Malonyl-acyl-carrierprotein- + Palmitoyl-ACP => CO2 + ACP + 3-Oxooctadecanoyl-[acyl-carrier protein]  (cytosol)
   Genes: NZ_CP036532_1_1339208_1340461 or NZ_CP036532_1_139637_140842 or NZ_CP036532_1_2526525_2527781 or NZ_CP036532_1_683691_682477

17. 3-oxoacyl-[acyl-carrier-protein] reductase (n-C18:0) (rxn07992_c0), EC 1.1.1.100
   H+ + NADPH + 3-Oxooctadecanoyl-[acyl-carrier protein] <=> NADP + R-3-Hydroxyoctadecanoyl-acyl-carrierprotein-  (cytosol)
   Genes: NZ_CP036532_1_1338063_1338797

18. 3-hydroxyacyl-[acyl-carrier-protein] dehydratase (n-C18:0) (rxn07979_c0), EC 4.2.1.59, 4.2.1.58, 4.2.1.60, 4.2.1.61
   R-3-Hydroxyoctadecanoyl-acyl-carrierprotein- => H2O + trans-octadec-2-enoyl-[acyl-carrier protein]  (cytosol)
   Genes: NZ_CP036532_1_684224_683724
   KEGG R07764; MetaNetX MNXR94883

19. (3R)-3-Hydroxybutanoyl-[acyl-carrier-protein] hydro-lyase (rxn05334_c0), EC 4.2.1.59, 4.2.1.58, 4.2.1.60, 4.2.1.61
   (R)-3-Hydroxyoctanoyl-[acyl-carrier protein] => H2O + (2E)-Octenoyl-[acp]  (cytosol)
   Genes: NZ_CP036532_1_441983_443503 or NZ_CP036532_1_684224_683724 or NZ_CP036532_1_918124_916592
   KEGG R04537; MetaNetX MNXR94888

20. Octanoyl-[acyl-carrier protein]:malonyl-CoA C-acyltransferase(decarboxylating, oxoacyl- and enoyl-reducing) (rxn05325_c0), EC 1.3.1.9
   H+ + NADH + (2E)-Octenoyl-[acp] => NAD + Octanoyl-ACP  (cytosol)
   Genes: NZ_CP036532_1_441983_443503 or NZ_CP036532_1_682438_681659 or NZ_CP036532_1_918124_916592 or NZ_CP036532_1_989057_988296
   KEGG R04958; MetaNetX MNXR109249

21. Octanoyl-[acyl-carrier protein]:malonyl-[acyl-carrier-protein] C-acyltransferase (decarboxylating) (rxn05343_c0), EC 2.3.1.179, 2.3.1.41
   H+ + Octanoyl-ACP + Malonyl-acyl-carrierprotein- => CO2 + 3-oxodecanoyl-acp + ACP  (cytosol)
   Genes: NZ_CP036532_1_1339208_1340461 or NZ_CP036532_1_139637_140842 or NZ_CP036532_1_1434014_1434982 or NZ_CP036532_1_2526525_2527781 or NZ_CP036532_1_441983_443503 or NZ_CP036532_1_683691_682477 or NZ_CP036532_1_918124_916592
   KEGG R04960; MetaNetX MNXR109251

22. (3R)-3-Hydroxydecanoyl-[acyl-carrier-protein]:NADP+ oxidoreductase (rxn05338_c0), EC 1.1.1.100
   H+ + NADPH + 3-oxodecanoyl-acp => NADP + (R)-3-Hydroxydecanoyl-[acyl-carrier protein]  (cytosol)
   Genes: NZ_CP036532_1_1338063_1338797 or NZ_CP036532_1_441983_443503 or NZ_CP036532_1_918124_916592
   KEGG R04534; MetaNetX MNXR94941

23. (3R)-3-Hydroxybutanoyl-[acyl-carrier-protein] hydro-lyase (rxn05333_c0), EC 4.2.1.59, 4.2.1.58, 4.2.1.60, 4.2.1.61
   (R)-3-Hydroxydecanoyl-[acyl-carrier protein] <=> H2O + (2E)-Decenoyl-[acp]  (cytosol)
   Genes: NZ_CP036532_1_441983_443503 or NZ_CP036532_1_684224_683724 or NZ_CP036532_1_918124_916592
   KEGG R04535; MetaNetX MNXR94876

24. Decanoyl-[acyl-carrier protein]:malonyl-CoA C-acyltransferase(decarboxylating, oxoacyl- and enoyl-reducing) (rxn05327_c0), EC 1.3.1.9
   H+ + NADH + (2E)-Decenoyl-[acp] => NAD + Decanoyl-ACP  (cytosol)
   Genes: NZ_CP036532_1_441983_443503 or NZ_CP036532_1_682438_681659 or NZ_CP036532_1_918124_916592 or NZ_CP036532_1_989057_988296
   KEGG R04961; MetaNetX MNXR109252

25. Decanoyl-[acyl-carrier protein]:malonyl-[acyl-carrier-protein] C-acyltransferase (decarboxylating) (rxn05348_c0), EC 2.3.1.179, 2.3.1.41
   H+ + Decanoyl-ACP + Malonyl-acyl-carrierprotein- => CO2 + 3-oxododecanoyl-acp + ACP  (cytosol)
   Genes: NZ_CP036532_1_1339208_1340461 or NZ_CP036532_1_139637_140842 or NZ_CP036532_1_1434014_1434982 or NZ_CP036532_1_2526525_2527781 or NZ_CP036532_1_441983_443503 or NZ_CP036532_1_683691_682477 or NZ_CP036532_1_918124_916592
   KEGG R04963; MetaNetX MNXR109254

26. (3R)-3-Hydroxydodecanoyl-[acyl-carrier-protein]:NADP+ oxidoreductase (rxn05340_c0), EC 1.1.1.100
   NADP + D-3-Hydroxydodecanoyl-[acp] <=> H+ + NADPH + 3-oxododecanoyl-acp  (cytosol)
   Genes: NZ_CP036532_1_1338063_1338797 or NZ_CP036532_1_441983_443503 or NZ_CP036532_1_918124_916592
   KEGG R04964; MetaNetX MNXR94942

27. (3R)-3-Hydroxypalmitoyl-[acyl-carrier-protein] hydro-lyase (rxn05335_c0), EC 4.2.1.59, 4.2.1.58, 4.2.1.60, 4.2.1.61
   HMA <=> H2O + (2E)-Tetradecenoyl-[acp]  (cytosol)
   Genes: NZ_CP036532_1_441983_443503 or NZ_CP036532_1_684224_683724 or NZ_CP036532_1_918124_916592
   KEGG R04568; MetaNetX MNXR94879

28. Tetradecanoyl-[acyl-carrier protein]:malonyl-CoA C-acyltransferase(decarboxylating, oxoacyl- and enoyl-reducing) (rxn05323_c0), EC 1.3.1.9
   H+ + NADH + (2E)-Tetradecenoyl-[acp] => NAD + Myristoyl-ACP  (cytosol)
   Genes: NZ_CP036532_1_441983_443503 or NZ_CP036532_1_682438_681659 or NZ_CP036532_1_918124_916592 or NZ_CP036532_1_989057_988296
   KEGG R04966; MetaNetX MNXR109255

29. Tetradecanoyl-[acyl-carrier protein]:malonyl-[acyl-carrier-protein] C-acyltransferase (decarboxylating) (rxn05344_c0), EC 2.3.1.179, 2.3.1.41
   H+ + Myristoyl-ACP + Malonyl-acyl-carrierprotein- => CO2 + 3-oxohexadecanoyl-acp + ACP  (cytosol)
   Genes: NZ_CP036532_1_1339208_1340461 or NZ_CP036532_1_139637_140842 or NZ_CP036532_1_1434014_1434982 or NZ_CP036532_1_2526525_2527781 or NZ_CP036532_1_441983_443503 or NZ_CP036532_1_683691_682477 or NZ_CP036532_1_918124_916592
   KEGG R04968; MetaNetX MNXR109257

30. (3R)-3-Hydroxypalmitoyl-[acyl-carrier-protein]:NADP+ oxidoreductase (rxn05336_c0), EC 1.1.1.100
   NADP + R-3-hydroxypalmitoyl-acyl-carrierprotein- <=> H+ + NADPH + 3-oxohexadecanoyl-acp  (cytosol)
   Genes: NZ_CP036532_1_1338063_1338797 or NZ_CP036532_1_441983_443503 or NZ_CP036532_1_918124_916592
   KEGG R04543; MetaNetX MNXR94946

31. (3R)-3-Hydroxybutanoyl-[acyl-carrier protein]:NADP+ oxidoreductase (rxn05339_c0), EC 1.1.1.100
   NADP + (R)-3-Hydroxybutanoyl-[acyl-carrier protein] <=> H+ + NADPH + Acetoacetyl-ACP  (cytosol)
   Genes: NZ_CP036532_1_1338063_1338797 or NZ_CP036532_1_441983_443503 or NZ_CP036532_1_918124_916592
   KEGG R04533; MetaNetX MNXR94951

32. acyl-[acyl-carrier-protein]:NAD+ oxidoreductase (rxn05994_c0), EC 1.3.1.9
   H+ + NADH + trans-2,3-Dehydroacyl-[acyl-carrier protein] => NAD + Acyl-[acyl-carrier protein]  (cytosol)
   Genes: NZ_CP036532_1_682438_681659 or NZ_CP036532_1_989057_988296
   KEGG R01403; MetaNetX MNXR106970

33. (3R)-3-Hydroxypalmitoyl-[acyl-carrier protein] hydro-lyase (rxn06698_c0), EC 4.2.1.59, 4.2.1.58, 4.2.1.60, 4.2.1.61
   R-3-hydroxypalmitoyl-acyl-carrierprotein- <=> H2O + 2-Hexadecenoyl-[acyl-carrier protein]  (cytosol)
   Genes: NZ_CP036532_1_684224_683724

34. rxn07579 (rxn07579_c0), EC 1.3.1.9
   H+ + NADH + (2E)-Octadecenoyl-[acp] => NAD + Stearoyl-[acyl-carrier protein]  (cytosol)
   Genes: NZ_CP036532_1_682438_681659 or NZ_CP036532_1_989057_988296
   KEGG R07765; MetaNetX MNXR111353

35. 3-oxoacyl-[acyl-carrier-protein] synthase (n-C12:1) (rxn07997_c0), EC 2.3.1.179, 2.3.1.41
   H+ + Malonyl-acyl-carrierprotein- + cis-dec-3-enoyl-[acyl-carrier protein] => CO2 + ACP + 3-oxo-cis-dodec-5-enoyl-[acyl-carrier protein]  (cytosol)
   Genes: NZ_CP036532_1_1339208_1340461 or NZ_CP036532_1_139637_140842 or NZ_CP036532_1_2526525_2527781 or NZ_CP036532_1_683691_682477

36. 3-oxoacyl-[acyl-carrier-protein] reductase (n-C12:1) (rxn07987_c0), EC 1.1.1.100
   H+ + NADPH + 3-oxo-cis-dodec-5-enoyl-[acyl-carrier protein] <=> NADP + (R)-3-hydroxy-cis-dodec-5-enoyl-[acyl-carrier protein]  (cytosol)
   Genes: NZ_CP036532_1_1338063_1338797

37. 3-hydroxyacyl-[acyl-carrier-protein] dehydratase (n-C12:1) (rxn07976_c0), EC 4.2.1.59, 4.2.1.58, 4.2.1.60, 4.2.1.61
   (R)-3-hydroxy-cis-dodec-5-enoyl-[acyl-carrier protein] => H2O + trans-3-cis-5-dodecenoyl-[acyl-carrier protein]  (cytosol)
   Genes: NZ_CP036532_1_684224_683724

38. enoyl-[acyl-carrier-protein] reductase (NADH) (n-C12:1) (rxn08386_c0), EC 1.3.1.9
   H+ + NADH + trans-3-cis-5-dodecenoyl-[acyl-carrier protein] <=> NAD + cis-dodec-5-enoyl-[acyl-carrier protein]  (cytosol)
   Genes: NZ_CP036532_1_682438_681659 or NZ_CP036532_1_989057_988296

39. 3-oxoacyl-[acyl-carrier-protein] synthase (n-C14:1) (rxn07998_c0), EC 2.3.1.179, 2.3.1.41
   H+ + Malonyl-acyl-carrierprotein- + cis-dodec-5-enoyl-[acyl-carrier protein] => CO2 + ACP + 3-oxo-cis-myristol-7-eoyl-[acyl-carrier protein]  (cytosol)
   Genes: NZ_CP036532_1_1339208_1340461 or NZ_CP036532_1_139637_140842 or NZ_CP036532_1_2526525_2527781 or NZ_CP036532_1_683691_682477

40. 3-oxoacyl-[acyl-carrier-protein] reductase (n-C14:1) (rxn07989_c0), EC 1.1.1.100
   H+ + NADPH + 3-oxo-cis-myristol-7-eoyl-[acyl-carrier protein] <=> NADP + (R)-3-hydroxy-cis-myristol-7-eoyl-[acyl-carrier protein]  (cytosol)
   Genes: NZ_CP036532_1_1338063_1338797

41. 3-hydroxyacyl-[acyl-carrier-protein] dehydratase (n-C14:1) (rxn07977_c0), EC 4.2.1.59, 4.2.1.58, 4.2.1.60, 4.2.1.61
   (R)-3-hydroxy-cis-myristol-7-eoyl-[acyl-carrier protein] => H2O + trans-3-cis-7-myristoleoyl-[acyl-carrier protein]  (cytosol)
   Genes: NZ_CP036532_1_684224_683724

42. enoyl-[acyl-carrier-protein] reductase (NADH) (n-C14:1) (rxn08390_c0), EC 1.3.1.9
   H+ + NADH + trans-3-cis-7-myristoleoyl-[acyl-carrier protein] <=> NAD + Tetradecenoyl-ACP  (cytosol)
   Genes: NZ_CP036532_1_682438_681659 or NZ_CP036532_1_989057_988296

43. 3-oxoacyl-[acyl-carrier-protein] synthase (n-C16:1) (rxn08000_c0), EC 2.3.1.179, 2.3.1.41
   H+ + Malonyl-acyl-carrierprotein- + Tetradecenoyl-ACP => CO2 + ACP + 3-oxo-cis-palm-9-eoyl-[acyl-carrier protein]  (cytosol)
   Genes: NZ_CP036532_1_1339208_1340461 or NZ_CP036532_1_139637_140842 or NZ_CP036532_1_2526525_2527781 or NZ_CP036532_1_683691_682477

44. 3-oxoacyl-[acyl-carrier-protein] reductase (n-C16:1) (rxn07991_c0), EC 1.1.1.100
   H+ + NADPH + 3-oxo-cis-palm-9-eoyl-[acyl-carrier protein] <=> NADP + (R)-3-hydroxy-cis-palm-9-eoyl-[acyl-carrier protein]  (cytosol)
   Genes: NZ_CP036532_1_1338063_1338797

45. 3-hydroxyacyl-[acyl-carrier-protein] dehydratase (n-C16:1) (rxn07978_c0), EC 4.2.1.59, 4.2.1.58, 4.2.1.60, 4.2.1.61
   (R)-3-hydroxy-cis-palm-9-eoyl-[acyl-carrier protein] => H2O + trans-3-cis-9-palmitoleoyl-[acyl-carrier protein]  (cytosol)
   Genes: NZ_CP036532_1_684224_683724

46. enoyl-[acyl-carrier-protein] reductase (NADH) (n-C16:1) (rxn08394_c0), EC 1.3.1.9
   H+ + NADH + trans-3-cis-9-palmitoleoyl-[acyl-carrier protein] <=> NAD + Hexadecenoyl-ACP  (cytosol)
   Genes: NZ_CP036532_1_682438_681659 or NZ_CP036532_1_989057_988296

47. 3-oxoacyl-[acyl-carrier-protein] synthase (n-C18:1) (rxn08002_c0), EC 2.3.1.179, 2.3.1.41
   H+ + Malonyl-acyl-carrierprotein- + Hexadecenoyl-ACP => CO2 + ACP + 3-oxo-cis-vacc-11-enoyl-[acyl-carrier protein]  (cytosol)
   Genes: NZ_CP036532_1_1339208_1340461 or NZ_CP036532_1_139637_140842 or NZ_CP036532_1_2526525_2527781 or NZ_CP036532_1_683691_682477

48. 3-oxoacyl-[acyl-carrier-protein] reductase (n-C18:1) (rxn07993_c0), EC 1.1.1.100
   H+ + NADPH + 3-oxo-cis-vacc-11-enoyl-[acyl-carrier protein] <=> NADP + (R)-3-hydroxy-cis-vacc-11-enoyl-[acyl-carrier protein]  (cytosol)
   Genes: NZ_CP036532_1_1338063_1338797

49. 3-hydroxyacyl-[acyl-carrier-protein] dehydratase (n-C18:1) (rxn07980_c0), EC 4.2.1.59, 4.2.1.58, 4.2.1.60, 4.2.1.61
   (R)-3-hydroxy-cis-vacc-11-enoyl-[acyl-carrier protein] => H2O + trans-3-cis-11-vacceoyl-[acyl-carrier protein]  (cytosol)
   Genes: NZ_CP036532_1_684224_683724

50. enoyl-[acyl-carrier-protein] reductase (NADH) (n-C18:1) (rxn08398_c0), EC 1.3.1.9
   H+ + NADH + trans-3-cis-11-vacceoyl-[acyl-carrier protein] <=> NAD + Octadecenoyl-ACP  (cytosol)
   Genes: NZ_CP036532_1_682438_681659 or NZ_CP036532_1_989057_988296

51. acyl-CoA oxidase (octadecanoyl-CoA), peroxisomal (rxn09475_c0), EC 1.3.3.6
   H+ + O2 + strcoa => H2O2 + (2E)-Octadecenoyl-CoA  (cytosol)
   Genes: NZ_CP036532_1_2388507_2387344

52. acyl-CoA oxidase (hexadecanoyl-CoA), peroxisomal (rxn09476_c0), EC 1.3.3.6
   O2 + Palmitoyl-CoA => H2O2 + (2E)-Hexadecenoyl-CoA  (cytosol)
   Genes: NZ_CP036532_1_2388507_2387344

53. acyl-CoA oxidase (rxn09477_c0), EC 1.3.3.6
   O2 + Myristoyl-CoA => H2O2 + (2E)-Tetradecenoyl-CoA  (cytosol)
   Genes: NZ_CP036532_1_2388507_2387344

54. acyl-CoA oxidase (dodecanoyl-CoA), peroxisomal (rxn09478_c0), EC 1.3.3.6
   O2 + Lauroyl-CoA => H2O2 + (2E)-Dodecenoyl-CoA  (cytosol)
   Genes: NZ_CP036532_1_2388507_2387344

55. acyl-CoA oxidase (decanoyl-CoA), peroxisomal (rxn09479_c0), EC 1.3.3.6
   O2 + Decanoyl-CoA => H2O2 + (2E)-Decenoyl-CoA  (cytosol)
   Genes: NZ_CP036532_1_2388507_2387344

56. b-ketoacyl synthetase (Iso-C14:0) (rxn13667_c0), EC 2.3.1.179, 2.3.1.41
   12 H+ + 8 NADPH + 4 Malonyl-acyl-carrierprotein- + Iso-C6:0 ACP => 4 H2O + 4 CO2 + 8 NADP + 4 ACP + Iso-C14:0 ACP  (cytosol)
   Genes: NZ_CP036532_1_1339208_1340461 or NZ_CP036532_1_139637_140842 or NZ_CP036532_1_2526525_2527781 or NZ_CP036532_1_683691_682477

57. b-ketoacyl synthetase (Iso-C15:0) (rxn13668_c0), EC 2.3.1.179, 2.3.1.41
   12 H+ + 8 NADPH + 4 Malonyl-acyl-carrierprotein- + Iso-C7:0 ACP => 4 H2O + 4 CO2 + 8 NADP + 4 ACP + iso-C15:0 ACP  (cytosol)
   Genes: NZ_CP036532_1_1339208_1340461 or NZ_CP036532_1_139637_140842 or NZ_CP036532_1_2526525_2527781 or NZ_CP036532_1_683691_682477

58. b-ketoacyl synthetase (C15:0) (rxn13669_c0), EC 2.3.1.179, 2.3.1.41
   15 H+ + 10 NADPH + 5 Malonyl-acyl-carrierprotein- + Fatty Acid (n-C5:0 ACP) => 5 H2O + 5 CO2 + 10 NADP + 5 ACP + pentadecanoyl-ACP (n-C15:0ACP)  (cytosol)
   Genes: NZ_CP036532_1_1339208_1340461 or NZ_CP036532_1_139637_140842 or NZ_CP036532_1_2526525_2527781 or NZ_CP036532_1_683691_682477

59. b-ketoacyl synthetase (Iso-C16:0) (rxn13671_c0), EC 2.3.1.179, 2.3.1.41
   15 H+ + 10 NADPH + 5 Malonyl-acyl-carrierprotein- + Iso-C6:0 ACP => 5 H2O + 5 CO2 + 10 NADP + 5 ACP + Iso-C16:0 ACP  (cytosol)
   Genes: NZ_CP036532_1_1339208_1340461 or NZ_CP036532_1_139637_140842 or NZ_CP036532_1_2526525_2527781 or NZ_CP036532_1_683691_682477

60. b-ketoacyl synthetase (C17:0) (rxn13673_c0), EC 2.3.1.179, 2.3.1.41
   18 H+ + 12 NADPH + 6 Malonyl-acyl-carrierprotein- + Fatty Acid (n-C5:0 ACP) => 6 H2O + 6 CO2 + 12 NADP + 6 ACP + heptadecanoyl-ACP (n-C17:0ACP)  (cytosol)
   Genes: NZ_CP036532_1_1339208_1340461 or NZ_CP036532_1_139637_140842 or NZ_CP036532_1_2526525_2527781 or NZ_CP036532_1_683691_682477

61. MALONYL-ACPDECARBOX-RXN (rxn27984_c0), EC 2.3.1.179, 2.3.1.41
   H+ + Malonyl-acyl-carrierprotein- => CO2 + Acetyl-ACP  (cytosol)
   Genes: NZ_CP036532_1_1339208_1340461 or NZ_CP036532_1_139637_140842 or NZ_CP036532_1_2526525_2527781 or NZ_CP036532_1_683691_682477

62. Acyl-[acyl-carrier-protein]:malonyl-[acyl-carrier-protein] C-acyltransferase (decarboxylating) (rxn05347_c0), EC 2.3.1.179, 2.3.1.41
   H+ + Malonyl-acyl-carrierprotein- + Acetyl-ACP => CO2 + Acetoacetyl-ACP + ACP  (cytosol)
   Genes: NZ_CP036532_1_1339208_1340461 or NZ_CP036532_1_139637_140842 or NZ_CP036532_1_1434014_1434982 or NZ_CP036532_1_2526525_2527781 or NZ_CP036532_1_441983_443503 or NZ_CP036532_1_683691_682477 or NZ_CP036532_1_918124_916592
   KEGG R04355; MetaNetX MNXR100912

Genes: NZ_CP036532_1_441983_443503, NZ_CP036532_1_682438_681659, NZ_CP036532_1_918124_916592, NZ_CP036532_1_989057_988296, NZ_CP036532_1_684224_683724, NZ_CP036532_1_1338063_1338797, NZ_CP036532_1_1339208_1340461, NZ_CP036532_1_139637_140842, NZ_CP036532_1_1434014_1434982, NZ_CP036532_1_2526525_2527781, NZ_CP036532_1_683691_682477, NZ_CP036532_1_2388507_2387344